Organism: Manihot esculenta
Source: MapMan bin assignment (MapMan store resource 540)

Genes assigned to this bin (3):
- LOC110608495 (single-stranded DNA-binding protein WHY1, chloroplastic)
- LOC110605959 (single-stranded DNA-binding protein WHY2, mitochondrial)
- LOC110605432 (single-stranded DNA-binding protein WHY2, mitochondrial)

MapMan bin: Cell division > DNA replication > organelle machinery > DNA recombination > recombination mediator (Whirly)
Identifier: 13.1.6.7.1
Parent bin: Cell division > DNA replication > organelle machinery > DNA recombination
